A KEGG organism pathway
Organism: Carassius gibelio (silver crucian carp) (Eukaryotes > Animals > Fishes > Cypriniformes)
The steps and any description are KEGG's general ones. This genome's genes are matched to them by orthology.

[Reaction sequence 1]
1. L-Tryptophan => L-Formylkynurenine. L-Tryptophan + Oxygen <=> L-Formylkynurenine (R00678, EC 1.13.11.11, 1.13.11.52). Catalysed by tryptophan 2,3-dioxygenase: 127971841, tdo2b (128022174), 128027158; indoleamine 2,3-dioxygenase: 127962849, 128018248.
2. L-Formylkynurenine => L-Kynurenine. L-Formylkynurenine + H2O <=> Formate + L-Kynurenine (R01959, EC 3.5.1.9). Catalysed by arylformamidase: 127934346, afmid (127967715).
3. L-Kynurenine => 3-Hydroxy-L-kynurenine. L-Kynurenine + Oxygen + NADPH + H+ <=> 3-Hydroxy-L-kynurenine + NADP+ + H2O (R01960, EC 1.14.13.9). Catalysed by kynurenine 3-monooxygenase: 127970243.
4. 3-Hydroxy-L-kynurenine => 3-Hydroxyanthranilate. 3-Hydroxy-L-kynurenine + H2O <=> 3-Hydroxyanthranilate + L-Alanine (R02668, EC 3.7.1.3). Catalysed by kynureninase: kynu (128015282).
5. 3-Hydroxyanthranilate => 2-Amino-3-carboxymuconate semialdehyde. 3-Hydroxyanthranilate + Oxygen <=> 2-Amino-3-carboxymuconate semialdehyde (R02665, EC 1.13.11.6). Catalysed by 3-hydroxyanthranilate 3,4-dioxygenase: 127970736, haao (128026469).
6. 2-Amino-3-carboxymuconate semialdehyde => 2-Aminomuconate semialdehyde. 2-Amino-3-carboxymuconate semialdehyde <=> 2-Aminomuconate semialdehyde + CO2 (R04323, EC 4.1.1.45). Catalysed by aminocarboxymuconate-semialdehyde decarboxylase: acmsd (128019743).
7. 2-Aminomuconate semialdehyde => 2-Aminomuconate. 2-Aminomuconate semialdehyde + NAD+ + H2O <=> 2-Aminomuconate + H+ + NADH (R03889, EC 1.2.1.32). Catalysed by aminomuconate-semialdehyde dehydrogenase: aldh8a1 (128011851).

[Reaction sequence 2]
1. L-Tryptophan => 5-Hydroxy-L-tryptophan. Tetrahydrobiopterin + L-Tryptophan + Oxygen <=> 5-Hydroxy-L-tryptophan + Dihydrobiopterin + H2O (R01814, EC 1.14.16.4). Catalysed by tryptophan 5-monooxygenase: tph2 (127934104), 127947262, 127961777, 128014601.
2. 5-Hydroxy-L-tryptophan => Serotonin. 5-Hydroxy-L-tryptophan <=> Serotonin + CO2 (R02701, EC 4.1.1.28). Catalysed by aromatic-L-amino-acid/L-tryptophan decarboxylase: 127974302, 128030946.
3. Serotonin => N-Acetylserotonin. Acetyl-CoA + Serotonin <=> CoA + N-Acetylserotonin (R02911, EC 2.3.1.87). Catalysed by arylalkylamine N-acetyltransferase: 127952843, aanat2 (127953320), aanat1 (128016227).
4. N-Acetylserotonin => Melatonin. S-Adenosyl-L-methionine + N-Acetylserotonin <=> S-Adenosyl-L-homocysteine + Melatonin (R03130, EC 2.1.1.4). Catalysed by acetylserotonin O-methyltransferase: asmt (127964935), asmt2 (127976092).

[Further reactions]
- L-Tryptophan => Tryptamine. L-Tryptophan <=> Tryptamine + CO2 (R00685, EC 4.1.1.105, 4.1.1.28). Catalysed by aromatic-L-amino-acid/L-tryptophan decarboxylase: 127974302, 128030946.
- 3-Hydroxyanthranilate => Cinnavalininate. 2 3-Hydroxyanthranilate + 4 Oxygen <=> Cinnavalininate + 2 Superoxide + 2 Hydrogen peroxide + 2 H+ (R02670, EC 1.11.1.6). Catalysed by catalase: 127947254, 128014599.
- Indole-3-acetaldehyde => Indole-3-acetate. Indole-3-acetaldehyde + NAD+ + H2O <=> Indole-3-acetate + NADH + H+ (R02678, EC 1.2.1.3). Catalysed by aldehyde dehydrogenase (NAD+): 127941997, aldh16a1 (127949543), 127953696, 127957401, aldh3a1 (127972709), aldh3a2a (127972710), 127985641; aldehyde dehydrogenase family 9 member A1: aldh9a1b (127951035), 127963451, 128018744; aldehyde dehydrogenase family 7 member A1: aldh7a1 (127966182).
- L-Tryptophan => Indolepyruvate. L-Tryptophan + H2O + Oxygen <=> Indolepyruvate + Ammonia + Hydrogen peroxide (R00677, EC 1.4.3.2). Catalysed by L-amino-acid oxidase: il4i1 (127972193), 128029454.
- L-Formylkynurenine => Formylanthranilate. L-Formylkynurenine + H2O <=> Formylanthranilate + L-Alanine (R03936, EC 3.7.1.3). Catalysed by kynureninase: kynu.
- Formylanthranilate => Anthranilate. Formylanthranilate + H2O <=> Formate + Anthranilate (R00988, EC 3.5.1.9). Catalysed by arylformamidase: 127934346, afmid.
- L-Kynurenine => Anthranilate. L-Kynurenine + H2O <=> Anthranilate + L-Alanine (R00987, EC 3.7.1.3). Catalysed by kynureninase: kynu.
- L-Kynurenine => 4-(2-Aminophenyl)-2,4-dioxobutanoate. L-Kynurenine + 2-Oxoglutarate <=> 4-(2-Aminophenyl)-2,4-dioxobutanoate + L-Glutamate (R01956, EC 2.6.1.7). Catalysed by kynurenine---oxoglutarate transaminase / cysteine-S-conjugate beta-lyase / glutamine---phenylpyruvate transaminase: kyat1 (127958381), 127959853, 128006332; kynurenine/2-aminoadipate aminotransferase: aadat (128017423).
- 3-Hydroxy-L-kynurenine => 4-(2-Amino-3-hydroxyphenyl)-2,4-dioxobutanoate. 3-Hydroxy-L-kynurenine + 2-Oxoglutarate <=> 4-(2-Amino-3-hydroxyphenyl)-2,4-dioxobutanoate + L-Glutamate (R04171, EC 2.6.1.7). Catalysed by kynurenine---oxoglutarate transaminase / cysteine-S-conjugate beta-lyase / glutamine---phenylpyruvate transaminase: kyat1, 127959853, 128006332; kynurenine/2-aminoadipate aminotransferase: aadat.
- 3-Hydroxykynurenamine => 4,8-Dihydroxyquinoline. 3-Hydroxykynurenamine + Oxygen <=> 4,8-Dihydroxyquinoline + Ammonia + Hydrogen peroxide (R04907, EC 1.4.3.4). Catalysed by monoamine oxidase: maoa (127965135), 128019948, 128021321.
- 2-Oxoadipate => Glutaryl-CoA. 2-Oxoadipate + CoA + NAD+ <=> Glutaryl-CoA + CO2 + NADH + H+ (R01933, EC 1.2.1.-). Catalysed by dihydrolipoyl dehydrogenase: 127947448, dldh (128014534); 2-oxoglutarate dehydrogenase E2 component (dihydrolipoamide succinyltransferase): dlst (127933208), 127975807; 2-oxoadipate dehydrogenase E1 component: 127946691, dhtkd1 (128014587).
- Glutaryl-CoA => Crotonoyl-CoA. Glutaryl-CoA + Electron-transferring flavoprotein <=> Crotonoyl-CoA + Reduced electron-transferring flavoprotein + CO2 (R02488, EC 1.3.8.6). Catalysed by glutaryl-CoA dehydrogenase: gcdhb (127954454), 127959141, gcdha (128016128).
- Crotonoyl-CoA => (S)-3-Hydroxybutanoyl-CoA. (S)-3-Hydroxybutanoyl-CoA <=> Crotonoyl-CoA + H2O (R03026, EC 4.2.1.17). Catalysed by enoyl-CoA hydratase: echs1 (127970788), 128026219; enoyl-CoA hydratase / 3-hydroxyacyl-CoA dehydrogenase / 3,2-trans-enoyl-CoA isomerase: ehhadh (127965244); enoyl-CoA hydratase / long-chain 3-hydroxyacyl-CoA dehydrogenase: 127933597, hadhaa (127938398), 127976195.
- (S)-3-Hydroxybutanoyl-CoA => Acetoacetyl-CoA. (S)-3-Hydroxybutanoyl-CoA + NAD+ <=> Acetoacetyl-CoA + NADH + H+ (R01975, EC 1.1.1.35). Catalysed by 3-hydroxyacyl-CoA dehydrogenase: hadh (127948991); enoyl-CoA hydratase / 3-hydroxyacyl-CoA dehydrogenase / 3,2-trans-enoyl-CoA isomerase: ehhadh.
- Acetoacetyl-CoA => Acetyl-CoA. 2 Acetyl-CoA <=> CoA + Acetoacetyl-CoA (R00238, EC 2.3.1.9). Catalysed by acetyl-CoA C-acetyltransferase: 127938298, 127966334, acat2 (127983677), 128020971.
- 5-Hydroxy-L-tryptophan => 5-Hydroxy-N-formylkynurenine. 5-Hydroxy-L-tryptophan + Oxygen <=> 5-Hydroxy-N-formylkynurenine (R02702, EC 1.13.11.52). Catalysed by indoleamine 2,3-dioxygenase: 127962849, 128018248.
- 5-Hydroxy-N-formylkynurenine => 5-Hydroxykynurenine. 5-Hydroxy-N-formylkynurenine + H2O <=> 5-Hydroxykynurenine + Formate (R04911, EC 3.5.1.9). Catalysed by arylformamidase: 127934346, afmid.
- 5-Hydroxykynurenine => 5-Hydroxykynurenamine. 5-Hydroxykynurenamine + CO2 <=> 5-Hydroxykynurenine (R04909, EC 4.1.1.28). Catalysed by aromatic-L-amino-acid/L-tryptophan decarboxylase: 127974302, 128030946.
- 5-Hydroxykynurenamine => 4,6-Dihydroxyquinoline. 5-Hydroxykynurenamine + H2O + Oxygen <=> 4,6-Dihydroxyquinoline + Ammonia + Hydrogen peroxide + H2O (R04908, EC 1.4.3.4). Catalysed by monoamine oxidase: maoa, 128019948, 128021321.
- Serotonin => 5-Hydroxyindoleacetaldehyde. Serotonin + H2O + Oxygen <=> 5-Hydroxyindoleacetaldehyde + Ammonia + Hydrogen peroxide (R02908, EC 1.4.3.4). Catalysed by monoamine oxidase: maoa, 128019948, 128021321.
- 5-Hydroxyindoleacetaldehyde => 5-Hydroxyindoleacetate. 5-Hydroxyindoleacetaldehyde + NAD+ + H2O <=> 5-Hydroxyindoleacetate + H+ + NADH (R04903, EC 1.2.1.3). Catalysed by aldehyde dehydrogenase (NAD+): 127941997, aldh16a1, 127953696, 127957401, aldh3a1, aldh3a2a, 127985641; aldehyde dehydrogenase family 9 member A1: aldh9a1b, 127963451, 128018744; aldehyde dehydrogenase family 7 member A1: aldh7a1.
- 5-Hydroxyindoleacetate => 5-Methoxyindoleacetate. S-Adenosyl-L-methionine + 5-Hydroxyindoleacetate <=> S-Adenosyl-L-homocysteine + 5-Methoxyindoleacetate (R04905, EC 2.1.1.4). Catalysed by acetylserotonin O-methyltransferase: asmt, asmt2.
- 5-Hydroxyindoleacetaldehyde => 5-Hydroxyindoleacetate. 5-Hydroxyindoleacetaldehyde + Oxygen + H2O <=> 5-Hydroxyindoleacetate + Hydrogen peroxide (R04904, EC 1.2.3.1). Catalysed by aldehyde oxidase: aox6 (127942713), aox5 (127987425).
- Serotonin => Formyl-5-hydroxykynurenamine. Serotonin + Oxygen <=> Formyl-5-hydroxykynurenamine (R02909, EC 1.13.11.52). Catalysed by indoleamine 2,3-dioxygenase: 127962849, 128018248.
- Melatonin => Formyl-N-acetyl-5-methoxykynurenamine. Melatonin + Oxygen <=> Formyl-N-acetyl-5-methoxykynurenamine (R03628, EC 1.13.11.52). Catalysed by indoleamine 2,3-dioxygenase: 127962849, 128018248.
- Melatonin => 6-Hydroxymelatonin. Melatonin + [Reduced NADPH---hemoprotein reductase] + Oxygen <=> 6-Hydroxymelatonin + [Oxidized NADPH---hemoprotein reductase] + H2O (R03629, EC 1.14.14.1). Catalysed by cytochrome P450 family 1 subfamily B1: cyp1b1 (127970242), 128025950.
- Tryptamine => Indole-3-acetaldehyde. Tryptamine + H2O + Oxygen <=> Indole-3-acetaldehyde + Ammonia + Hydrogen peroxide (R02173, EC 1.4.3.22, 1.4.3.4). Catalysed by monoamine oxidase: maoa, 128019948, 128021321; diamine oxidase: 127946561, aoc1 (128012934).

[Compounds on the reference map, across all species]
Acetyl-CoA; L-Tryptophan; Anthranilate; 2-Oxoadipate; L-Kynurenine; Indolepyruvate; Acetoacetyl-CoA; Tryptamine; Indole; Glutaryl-CoA; 3-Hydroxyanthranilate; Indole-3-acetaldehyde; 5-Hydroxy-L-tryptophan; Serotonin; Crotonoyl-CoA; Indole-3-acetate; Indole-3-ethanol; N-Acetylserotonin; 7,8-Dihydroxykynurenate; (S)-3-Hydroxybutanoyl-CoA; 7,8-Dihydro-7,8-dihydroxykynurenate; 4-(2-Aminophenyl)-2,4-dioxobutanoate; Melatonin; 4-Hydroxy-2-quinolinecarboxylic acid; 2-Aminophenol; 2-Aminophenoxazin-3-one; N-Acetylisatin; 2-Aminomuconate; N-Acetylindoxyl; Xanthurenic acid; (Indol-3-yl)acetamide; L-Formylkynurenine; 2,3-Dihydroxyindole; Indole-3-acetaldehyde oxime; 3-Indoleacetonitrile; 3-Hydroxy-L-kynurenine; (Indol-3-yl)glycolaldehyde; gamma-Oxalocrotonate; 2-Formylaminobenzaldehyde; Quinolinate; 2-Aminomuconate semialdehyde; 2-Amino-3-carboxymuconate semialdehyde; 5-Hydroxyindoleacetaldehyde; 5-Hydroxyindoleacetate; 3-Hydroxykynurenamine; 4,8-Dihydroxyquinoline; 5-Hydroxykynurenamine; 4,6-Dihydroxyquinoline; Cinnavalininate; 5-(3'-Carboxy-3'-oxopropenyl)-4,6-dihydroxypicolinate; Formyl-N-acetyl-5-methoxykynurenamine; 6-Hydroxymelatonin; 3-Methylindolepyruvate; 4-(2-Amino-3-hydroxyphenyl)-2,4-dioxobutanoate; 5-Hydroxyindolepyruvate; Formyl-5-hydroxykynurenamine; 5-Hydroxy-N-formylkynurenine; 5-Hydroxykynurenine; 4-(2-Amino-5-hydroxyphenyl)-2,4-dioxobutanoate; Formylanthranilate; 5-(2'-Formylethyl)-4,6-dihydroxypicolinate; 5-(2'-Carboxyethyl)-4,6-dihydroxypicolinate; 5-(3'-Carboxy-3'-oxopropyl)-4,6-dihydroxypicolinate; Indoxyl; 5-Methoxytryptamine; 5-Methoxyindoleacetate; 6-Hydroxykynurenate; 8-Methoxykynurenate; 3-Methoxyanthranilate; 5-Hydroxyindoleacetylglycine; 3-Methyldioxyindole; 2-Formaminobenzoylacetate; Glucobrassicin; N-Methylserotonin; N-Methyltryptamine; Skatole; Picolinic acid; Indolylmethylthiohydroximate; Indolylmethyl-desulfoglucosinolate; S-(Indolylmethylthiohydroximoyl)-L-cysteine; N-Hydroxyl-tryptamine; (R)-(Indol-3-yl)lactate; 2-Oxoindole-3-acetate; Didemethylasterriquinone D

Name of this pathway: Tryptophan metabolism - Carassius gibelio (silver crucian carp)
KEGG pathway cgib00380
Class: Metabolism > Amino acid metabolism

[Modules complete in this genome]
- Melatonin biosynthesis, animals, tryptophan => serotonin => melatonin (M00037)
- Tryptophan metabolism, tryptophan => kynurenine => 2-aminomuconate (M00038)

[Related pathways]
- Glycolysis / Gluconeogenesis; Phenylalanine, tyrosine and tryptophan biosynthesis; Nicotinate and nicotinamide metabolism
